# D-Amino acid metabolism - Actinobacillus indolicus
KEGG pathway aio00470
Organism: Actinobacillus indolicus (Prokaryotes > Bacteria > other Gammaproteobacteria > Actinobacillus)
Genes are placed on KEGG's reference pathway by orthology. The organism may not use every step.
Class: Metabolism > Metabolism of other amino acids

Reactions
* L-Arginine <=> D-Arginine (R00567, EC 5.1.1.10). Catalysed by amino-acid racemase: EXH44_07390.
* L-Alanine <=> D-Alanine (R00401, EC 5.1.1.1). Catalysed by alanine racemase: alr (EXH44_08570).
* D-Alanine => D-Alanyl-D-alanine. ATP + 2 D-Alanine <=> ADP + Orthophosphate + D-Alanyl-D-alanine (R01150, EC 6.3.2.4). Catalysed by D-alanine-D-alanine ligase: EXH44_03160.
* L-Glutamine <=> D-Glutamine (R00579, EC 5.1.1.10). Catalysed by amino-acid racemase: EXH44_07390.
* D-Glutamate => UDP-N-acetylmuramoyl-L-alanyl-D-glutamate. ATP + UDP-N-acetylmuramoyl-L-alanine + D-Glutamate <=> ADP + Orthophosphate + UDP-N-acetylmuramoyl-L-alanyl-D-glutamate (R02783, EC 6.3.2.9). Catalysed by UDP-N-acetylmuramoylalanine--D-glutamate ligase: murD (EXH44_03180).
* L-Glutamate <=> D-Glutamate (R00260, EC 5.1.1.3). Catalysed by glutamate racemase: EXH44_04575.
* L-Serine <=> D-Serine (R00589, EC 5.1.1.10). Catalysed by amino-acid racemase: EXH44_07390.
* L-Ornithine <=> D-Ornithine (R00672, EC 5.1.1.10). Catalysed by amino-acid racemase: EXH44_07390.
* L-Cysteine <=> D-Cysteine (R00903, EC 5.1.1.10). Catalysed by amino-acid racemase: EXH44_07390.
* LL-2,6-Diaminoheptanedioate <=> meso-2,6-Diaminoheptanedioate (R02735, EC 5.1.1.7). Catalysed by diaminopimelate epimerase: dapF (EXH44_05170).
* meso-2,6-Diaminoheptanedioate => L-Lysine. meso-2,6-Diaminoheptanedioate <=> L-Lysine + CO2 (R00451, EC 4.1.1.20). Catalysed by diaminopimelate decarboxylase: lysA (EXH44_05245).
* L-Lysine <=> D-Lysine (R00460, EC 5.1.1.10). Catalysed by amino-acid racemase: EXH44_07390.
